Glycolysis in Dethiobacter alkaliphilus AHT 1

Class: Carbohydrate degradation. Proteins placed by automatic annotation (unreviewed entries).

Sub-pathway: D-glyceraldehyde 3-phosphate and glycerone phosphate from D-glucose
Step 2 of 4: glucose-6-phosphate isomerase (EC 5.3.1.9). Genes: DealDRAFT_1542 (C0GGH8), pgi (DealDRAFT_1576, C0GGL2)
  alpha-D-glucose 6-phosphate = beta-D-fructose 6-phosphate [RHEA:11816]
Step 3 of 4: 6-phosphofructokinase (EC 2.7.1.11). Genes: pfkA (DealDRAFT_1891, C0GHD2), pfkA (DealDRAFT_3046, C0GKN7)
  beta-D-fructose 6-phosphate + ATP = beta-D-fructose 1,6-bisphosphate + ADP + H(+) [RHEA:16109]

Sub-pathway: D-glyceraldehyde 3-phosphate from glycerone phosphate
Step 1 of 1: triose-phosphate isomerase (EC 5.3.1.1). Genes: tpiA (DealDRAFT_1173, C0GFB4)
  D-glyceraldehyde 3-phosphate = dihydroxyacetone phosphate [RHEA:18585]

Sub-pathway: pyruvate from D-glyceraldehyde 3-phosphate
Step 2 of 5: phosphoglycerate kinase (EC 2.7.2.3). Genes: pgk (DealDRAFT_1172, C0GFB3)
  (2R)-3-phosphoglycerate + ATP = (2R)-3-phospho-glyceroyl phosphate + ADP [RHEA:14801]
Step 3 of 5: phosphoglycerate mutase (2,3-diphosphoglycerate-dependent) (EC 5.4.2.11); phosphoglycerate mutase (2,3-diphosphoglycerate-independent) (EC 5.4.2.12). Genes: gpmI (DealDRAFT_1174, C0GFB5)
  (2R)-2-phosphoglycerate = (2R)-3-phosphoglycerate [RHEA:15901]
Step 4 of 5: phosphopyruvate hydratase (EC 4.2.1.11). Genes: eno (DealDRAFT_1175, C0GFB6)
  (2R)-2-phosphoglycerate = phosphoenolpyruvate + H2O [RHEA:10164]
Step 5 of 5: pyruvate kinase (EC 2.7.1.40). Genes: DealDRAFT_1892 (C0GHD3)
  pyruvate + ATP = phosphoenolpyruvate + ADP + H(+) [RHEA:18157]
